Organism: Flexibacter flexilis DSM 6793. Proteins placed by automatic annotation (unreviewed entries).

Sub-pathway: AMP from ADP
Step 1 of 1: adenylate kinase (EC 2.7.4.3). Genes: adk (SAMN05421780_103108, A0A1I1H3A6)
  AMP + ATP = 2 ADP [RHEA:12973]

Pathway: AMP biosynthesis via salvage pathway (purine metabolism) in Flexibacter flexilis DSM 6793.
